One subsystem of Path2Models BMID000000140511, a genome-scale metabolic model of Taeniopygia guttata: 49 reactions and 22 genes.
The model assigns no subsystems; reactions are grouped by the KEGG pathway of their KEGG reaction, so a group may be only a fragment of its pathway. Arrows are two-way because the pipeline did not curate directions.

1. Hexadecanoyl-[acyl-carrier protein:malonyl-CoA C-acyltransferase(decarboxylating, oxoacyl- and enoyl-reducing and thioester-hydrolysing), EC 1.3.1.10, 2.3.1.85
   H(+) + trans-Hexadec-2-enoyl-[acp] + NADPH <=> NADP(+) + palmitoyl-[acyl-carrier protein]  (intracellular)
   Genes: FASN

2. R07762, EC 2.3.1.179, 2.3.1.199, 2.3.1.41
   CO(2) + 3-Oxostearoyl-[acp] + holo-[acyl-carrier protein] <=> carboxyacetyl-[acyl-carrier protein] + palmitoyl-[acyl-carrier protein]  (intracellular)
   Genes: OXSM or ELOVL6

3. Oleoyl-[acyl-carrier protein] hydrolase, EC 2.3.1.85, 3.1.2.14
   H2O + palmitoyl-[acyl-carrier protein] <=> H(+) + palmitate + holo-[acyl-carrier protein]  (intracellular)
   Genes: OLAH or FASN

4. R08159, EC 3.1.2.14
   H2O + myristoyl-[acyl-carrier protein] <=> H(+) + myristate + holo-[acyl-carrier protein]  (intracellular)
   Genes: FASN or OLAH

5. R08163, EC 3.1.2.14
   stearate + holo-[acyl-carrier protein] <=> Octadecanoyl-[acyl-carrier protein] + H2O  (intracellular)
   Genes: OLAH

6. R07765, EC 1.3.1.93
   H(+) + NADH(2-) + (2E)-Octadecenoyl-[acp] <=> Octadecanoyl-[acyl-carrier protein] + NAD(+)  (intracellular)
   Genes: LOC100230168 or PECR

7. Acyl-[acyl-carrier-protein],hydrogen-donor:oxygen oxidoreductase, EC 1.14.19.2
   Oleoyl-[acyl-carrier protein] + 2 H2O + an oxidized electron acceptor <=> Octadecanoyl-[acyl-carrier protein] + AH2 + dioxygen  (intracellular)
   Genes: SCD5 or SCD

8. Hexadecanoyl-[acyl-carrier protein]:malonyl-CoA C-acyltransferase(decarboxylating, oxoacyl- and enoyl-reducing), EC 1.3.1.9, 2.3.1.86
   H(+) + NADH(2-) + trans-Hexadec-2-enoyl-[acp] <=> NAD(+) + palmitoyl-[acyl-carrier protein]  (intracellular)
   Genes: FASN

9. Tetradecanoyl-[acyl-carrier protein]:malonyl-CoA C-acyltransferase(decarboxylating, oxoacyl- and enoyl-reducing), EC 1.3.1.9, 2.3.1.86
   H(+) + NADH(2-) + trans-Tetradec-2-enoyl-[acp] <=> myristoyl-[acyl-carrier protein] + NAD(+)  (intracellular)
   Genes: FASN

10. Tetradecanoyl-[acyl-carrier protein]:malonyl-[acyl-carrier-protein] C-acyltransferase (decarboxylating), EC 2.3.1.179, 2.3.1.180, 2.3.1.41, 2.3.1.85, 2.3.1.86
   CO(2) + 3-oxopalmitoyl-[acyl-carrier protein] + holo-[acyl-carrier protein] <=> carboxyacetyl-[acyl-carrier protein] + myristoyl-[acyl-carrier protein]  (intracellular)
   Genes: OXSM or FASN

11. dodecanoyl-[acyl-carrier-protein]:malonyl-[acyl-carrier-protein] C-acyltransferase (decarboxylating), EC 2.3.1.179, 2.3.1.180, 2.3.1.41, 2.3.1.85, 2.3.1.86
   CO(2) + 3-Oxotetradecanoyl-[acp] + holo-[acyl-carrier protein] <=> carboxyacetyl-[acyl-carrier protein] + a dodecanoyl-[acp]  (intracellular)
   Genes: OXSM or FASN

12. Dodecanoyl-[acyl-carrier-protein] hydrolase, EC 3.1.2.14, 3.1.2.21
   H2O + a dodecanoyl-[acp] <=> H(+) + laurate + holo-[acyl-carrier protein]  (intracellular)
   Genes: OLAH

13. Oleoyl-[acyl-carrier-protein] hydrolase, EC 3.1.2.14
   oleate + holo-[acyl-carrier protein] <=> Oleoyl-[acyl-carrier protein] + H2O  (intracellular)
   Genes: OLAH

14. Decanoyl-[acyl-carrier protein]:malonyl-[acyl-carrier-protein] C-acyltransferase (decarboxylating), EC 2.3.1.179, 2.3.1.180, 2.3.1.41, 2.3.1.85, 2.3.1.86
   CO(2) + 3-Oxododecanoyl-[acp] + holo-[acyl-carrier protein] <=> decanoyl-[acyl-carrier protein] + carboxyacetyl-[acyl-carrier protein]  (intracellular)
   Genes: OXSM or FASN

15. Decanoyl-[acyl-carrier protein]:malonyl-CoA C-acyltransferase(decarboxylating, oxoacyl- and enoyl-reducing and thioester-hydrolysing), EC 1.3.1.10, 2.3.1.85
   H(+) + trans-Dec-2-enoyl-[acp] + NADPH <=> decanoyl-[acyl-carrier protein] + NADP(+)  (intracellular)
   Genes: FASN

16. Decanoyl-[acyl-carrier protein]:malonyl-CoA C-acyltransferase(decarboxylating, oxoacyl- and enoyl-reducing), EC 1.3.1.9, 2.3.1.86
   H(+) + NADH(2-) + trans-Dec-2-enoyl-[acp] <=> decanoyl-[acyl-carrier protein] + NAD(+)  (intracellular)
   Genes: FASN

17. Dodecanoyl-[acyl-carrier protein]:malonyl-CoA C-acyltransferase(decarboxylating, oxoacyl- and enoyl-reducing), EC 1.3.1.9, 2.3.1.86
   H(+) + NADH(2-) + trans-Dodec-2-enoyl-[acp] <=> a dodecanoyl-[acp] + NAD(+)  (intracellular)
   Genes: FASN

18. Dodecanoyl-[acyl-carrier protein]: malonyl-CoA C-acyltransferase(decarboxylating, oxoacyl- and enoyl-reducing and thioester-hydrolysing), EC 1.3.1.10, 2.3.1.85
   H(+) + trans-Dodec-2-enoyl-[acp] + NADPH <=> NADP(+) + a dodecanoyl-[acp]  (intracellular)
   Genes: FASN

19. (3R)-3-Hydroxypalmitoyl-[acyl-carrier-protein]:NADP+ oxidoreductase, EC 1.1.1.100, 2.3.1.85, 2.3.1.86
   H(+) + 3-oxopalmitoyl-[acyl-carrier protein] + NADPH <=> (3R)-3-Hydroxypalmitoyl-[acyl-carrier protein] + NADP(+)  (intracellular)
   Genes: FASN

20. (3R)-3-Hydroxypalmitoyl-[acyl-carrier-protein] hydro-lyase, EC 2.3.1.85, 2.3.1.86, 4.2.1.59, 4.2.1.61
   H2O + trans-Hexadec-2-enoyl-[acp] <=> (3R)-3-Hydroxypalmitoyl-[acyl-carrier protein]  (intracellular)
   Genes: FASN

21. Tetradecanoyl-[acyl-carrier protein]:malonyl-CoA C-acyltransferase(decarboxylating, oxoacyl- and enoyl-reducing and thioester-hydrolysing), EC 1.3.1.10, 2.3.1.85
   H(+) + trans-Tetradec-2-enoyl-[acp] + NADPH <=> NADP(+) + myristoyl-[acyl-carrier protein]  (intracellular)
   Genes: FASN

22. (3R)-3-Hydroxytetradecanoyl-[acyl-carrier-protein]:NADP+ oxidoreductase, EC 1.1.1.100, 2.3.1.85, 2.3.1.86
   H(+) + 3-Oxotetradecanoyl-[acp] + NADPH <=> (3R)-3-Hydroxytetradecanoyl-[acyl-carrier protein] + NADP(+)  (intracellular)
   Genes: FASN

23. (3R)-3-Hydroxypalmitoyl-[acyl-carrier-protein] hydro-lyase, EC 2.3.1.85, 2.3.1.86, 4.2.1.59, 4.2.1.61
   H2O + trans-Tetradec-2-enoyl-[acp] <=> (3R)-3-Hydroxytetradecanoyl-[acyl-carrier protein]  (intracellular)
   Genes: FASN

24. (3R)-3-Hydroxydodecanoyl-[acyl-carrier-protein]:NADP+ oxidoreductase, EC 1.1.1.100, 2.3.1.85, 2.3.1.86
   H(+) + 3-Oxododecanoyl-[acp] + NADPH <=> (R)-3-Hydroxydodecanoyl-[acp] + NADP(+)  (intracellular)
   Genes: FASN

25. (3R)-3-Hydroxybutanoyl-[acyl-carrier-protein] hydro-lyase, EC 2.3.1.85, 2.3.1.86, 4.2.1.58, 4.2.1.59, 4.2.1.60, 4.2.1.61
   H2O + trans-Dodec-2-enoyl-[acp] <=> (R)-3-Hydroxydodecanoyl-[acp]  (intracellular)
   Genes: FASN

26. (3R)-3-Hydroxydecanoyl-[acyl-carrier-protein]:NADP+ oxidoreductase, EC 1.1.1.100, 2.3.1.85, 2.3.1.86
   H(+) + 3-Oxodecanoyl-[acp] + NADPH <=> (3R)-3-Hydroxydecanoyl-[acyl-carrier protein] + NADP(+)  (intracellular)
   Genes: FASN

27. (3R)-3-Hydroxybutanoyl-[acyl-carrier-protein] hydro-lyase, EC 2.3.1.85, 2.3.1.86, 4.2.1.58, 4.2.1.59, 4.2.1.60, 4.2.1.61
   H2O + trans-Dec-2-enoyl-[acp] <=> (3R)-3-Hydroxydecanoyl-[acyl-carrier protein]  (intracellular)
   Genes: FASN

28. Octanoyl-[acyl-carrier protein]:malonyl-CoA C-acyltransferase(decarboxylating, oxoacyl- and enoyl-reducing and thioester-hydrolysing), EC 1.3.1.10, 2.3.1.85
   H(+) + trans-Oct-2-enoyl-[acp] + NADPH <=> NADP(+) + octanoyl-[acyl-carrier protein]  (intracellular)
   Genes: FASN

29. (3R)-3-Hydroxyoctanoyl-[acyl-carrier-protein]:NADP+ oxidoreductase, EC 1.1.1.100, 2.3.1.85, 2.3.1.86
   H(+) + 3-Oxooctanoyl-[acp] + NADPH <=> (3R)-3-Hydroxyoctanoyl-[acyl-carrier protein] + NADP(+)  (intracellular)
   Genes: FASN

30. (3R)-3-Hydroxybutanoyl-[acyl-carrier-protein] hydro-lyase, EC 2.3.1.85, 2.3.1.86, 4.2.1.58, 4.2.1.59, 4.2.1.61
   H2O + trans-Oct-2-enoyl-[acp] <=> (3R)-3-Hydroxyoctanoyl-[acyl-carrier protein]  (intracellular)
   Genes: FASN

31. Hexanoyl-[acyl-carrier protein]:oxoacyl- and enoyl-reducing and thioester-hydrolysing), EC 1.3.1.10, 2.3.1.85
   H(+) + trans-Hex-2-enoyl-[acp] + NADPH <=> Hexanoyl-[acp] + NADP(+)  (intracellular)
   Genes: FASN

32. hexanoyl-[acyl-carrier protein]:malonyl-[acyl-carrier-protein] C-acyltransferase (decarboxylating), EC 2.3.1.179, 2.3.1.180, 2.3.1.41, 2.3.1.85, 2.3.1.86
   CO(2) + 3-Oxooctanoyl-[acp] + holo-[acyl-carrier protein] <=> carboxyacetyl-[acyl-carrier protein] + Hexanoyl-[acp]  (intracellular)
   Genes: OXSM or FASN

33. Hexanoyl-[acyl-carrier protein]:malonyl-CoA C-acyltransferase(decarboxylating, oxoacyl- and enoyl-reducing), EC 1.3.1.9, 2.3.1.86
   H(+) + NADH(2-) + trans-Hex-2-enoyl-[acp] <=> Hexanoyl-[acp] + NAD(+)  (intracellular)
   Genes: FASN

34. Octanoyl-[acyl-carrier protein]:malonyl-CoA C-acyltransferase(decarboxylating, oxoacyl- and enoyl-reducing), EC 1.3.1.9, 2.3.1.86
   H(+) + NADH(2-) + trans-Oct-2-enoyl-[acp] <=> NAD(+) + octanoyl-[acyl-carrier protein]  (intracellular)
   Genes: FASN

35. Butyryl-[acyl-carrier protein]:malonyl-CoA C-acyltransferase(decarboxylating, oxoacyl- and enoyl-reducing), EC 1.3.1.9, 2.3.1.86
   H(+) + NADH(2-) + But-2-enoyl-[acyl-carrier protein] <=> Butyryl-[acp] + NAD(+)  (intracellular)
   Genes: FASN

36. butyryl-[acyl-carrier protein]:malonyl-[acyl-carrier-protein] C-acyltransferase (decarboxylating), EC 2.3.1.179, 2.3.1.180, 2.3.1.41, 2.3.1.85, 2.3.1.86
   CO(2) + 3-Oxohexanoyl-[acp] + holo-[acyl-carrier protein] <=> carboxyacetyl-[acyl-carrier protein] + Butyryl-[acp]  (intracellular)
   Genes: OXSM or FASN

37. Butyryl-[acyl-carrier protein]:malonyl-CoA C-acyltransferase(decarboxylating, oxoacyl- and enoyl-reducing and thioester-hydrolysing), EC 1.3.1.10
   H(+) + But-2-enoyl-[acyl-carrier protein] + NADPH <=> Butyryl-[acp] + NADP(+)  (intracellular)
   Genes: FASN

38. (3R)-3-Hydroxyhexanoyl-[acyl-carrier-protein]:NADP+ oxidoreductase, EC 1.1.1.100, 2.3.1.85, 2.3.1.86
   H(+) + 3-Oxohexanoyl-[acp] + NADPH <=> (R)-3-Hydroxyhexanoyl-[acp] + NADP(+)  (intracellular)
   Genes: FASN

39. (3R)-3-Hydroxybutanoyl-[acyl-carrier-protein] hydro-lyase, EC 2.3.1.85, 2.3.1.86, 4.2.1.58, 4.2.1.59
   H2O + trans-Hex-2-enoyl-[acp] <=> (R)-3-Hydroxyhexanoyl-[acp]  (intracellular)
   Genes: FASN

40. (3R)-3-Hydroxybutanoyl-[acyl-carrier protein]:NADP+ oxidoreductase, EC 1.1.1.100, 2.3.1.85, 2.3.1.86
   H(+) + acetoacetyl-[acyl-carrier protein] + NADPH <=> NADP(+) + (3R)-3-Hydroxybutanoyl-[acyl-carrier protein]  (intracellular)
   Genes: FASN

41. (3R)-3-Hydroxybutanoyl-[acyl-carrier-protein] hydro-lyase, EC 4.2.1.58, 4.2.1.59
   H2O + But-2-enoyl-[acyl-carrier protein] <=> (3R)-3-Hydroxybutanoyl-[acyl-carrier protein]  (intracellular)
   Genes: FASN

42. R07763, EC 1.1.1.100
   H(+) + 3-Oxostearoyl-[acp] + NADPH <=> 3-Hydroxyoctadecanoyl-[acp] + NADP(+)  (intracellular)
   Genes: HSD17B12

43. R07764, EC 4.2.1.134
   H2O + (2E)-Octadecenoyl-[acp] <=> 3-Hydroxyoctadecanoyl-[acp]  (intracellular)
   Genes: HACD2 or HACD1

44. Octanoyl-[acyl-carrier protein]:malonyl-[acyl-carrier-protein] C-acyltransferase (decarboxylating), EC 2.3.1.179, 2.3.1.180, 2.3.1.41, 2.3.1.85, 2.3.1.86
   CO(2) + 3-Oxodecanoyl-[acp] + holo-[acyl-carrier protein] <=> carboxyacetyl-[acyl-carrier protein] + octanoyl-[acyl-carrier protein]  (intracellular)
   Genes: OXSM or FASN

45. Acyl-[acyl-carrier-protein]:malonyl-[acyl-carrier-protein] C-acyltransferase (decarboxylating), EC 2.3.1.179, 2.3.1.180, 2.3.1.41, 2.3.1.85, 2.3.1.86
   acetyl-[acyl-carrier protein] + carboxyacetyl-[acyl-carrier protein] <=> acetoacetyl-[acyl-carrier protein] + CO(2) + holo-[acyl-carrier protein]  (intracellular)
   Genes: FASN or OXSM

46. Malonyl-CoA:[acyl-carrier-protein] S-malonyltransferase, EC 2.3.1.0, 2.3.1.39, 2.3.1.85, 2.3.1.86
   CoA + carboxyacetyl-[acyl-carrier protein] <=> malonyl-CoA(5-) + holo-[acyl-carrier protein]  (intracellular)
   Genes: MCAT or FASN

47. acetyl-CoA:[acyl-carrier-protein] S-acetyltransferase, EC 2.3.1.179, 2.3.1.180, 2.3.1.38, 2.3.1.41, 2.3.1.85, 2.3.1.86
   CoA + acetyl-[acyl-carrier protein] <=> acetyl-CoA(4-) + holo-[acyl-carrier protein]  (intracellular)
   Genes: FASN

48. Acetyl-CoA:carbon-dioxide ligase (ADP-forming), EC 6.4.1.2
   H(+) + malonyl-CoA(5-) + ADP + phosphate <=> acetyl-CoA(4-) + ATP + bicarbonate  (intracellular)
   Genes: ACACB or ACACA

49. Palmitate:CoA ligase (AMP-forming), EC 6.2.1.12, 6.2.1.3
   diphosphate(3-) + AMP + palmitoyl-CoA <=> palmitate + CoA + ATP  (intracellular)
   Genes: ACSL5 or ACSBG1 or ACSBG2 or ACSL3 or ACSL1 or ACSL4 or ACSL6 or PPT1

Genes: FASN, OLAH, OXSM, ELOVL6, MCAT, ACSL5, ACSBG1, ACSBG2, ACSL3, ACSL1, ACSL4, ACSL6, PPT1, ACACB, ACACA, HSD17B12, HACD2, HACD1, LOC100230168, PECR, SCD5, SCD

Subsystem: Fatty acid biosynthesis